Autophagy - other - Aspergillus fischeri
KEGG pathway nfi04136
Organism: Aspergillus fischeri (Eukaryotes > Fungi > Ascomycetes > Eurotiomycetes)
Projected from a reference pathway through KEGG orthologs, so not all of it need apply to this organism.
Class: Cellular Processes > Transport and catabolism

[Interactions and regulation (reference wiring, genes placed by orthology)]
  NFIA_034910 [RAPTOR] binds NFIA_085670 [MTOR].
  NFIA_085670 [MTOR] binds NFIA_016050 [MLST8].
  The complex of NFIA_034910 [RAPTOR] + NFIA_085670 [MTOR] + NFIA_016050 [MLST8] inhibits the complex of NFIA_107120 [ULK2] + NFIA_081510 [ATG13] + NFIA_065720 [ATG11] + NFIA_036820 [ATG101] by phosphorylation.
  The complex of NFIA_034910 [RAPTOR] + NFIA_085670 [MTOR] + NFIA_016050 [MLST8] activates NFIA_075510 [IGBP1].
  NFIA_075510 [IGBP1] activates NFIA_056600 [PPP2C].
  NFIA_056600 [PPP2C] inhibits the complex of NFIA_107120 [ULK2] + NFIA_081510 [ATG13] + NFIA_065720 [ATG11] + NFIA_036820 [ATG101] by dephosphorylation.
  NFIA_107120 [ULK2] activates NFIA_081510 [ATG13].
  NFIA_081510 [ATG13] binds NFIA_036820 [ATG101] and NFIA_065720 [ATG11].
  NFIA_065720 [ATG11] binds NFIA_036820 [ATG101].
  NFIA_078610 [PIK3C3] activates 1-Phosphatidyl-D-myo-inositol by phosphorylation.
  NFIA_052680 [ATG5] binds NFIA_054850 [ATG12].
  The complex of NFIA_054850 [ATG12] + NFIA_052680 [ATG5] indirectly activates NFIA_017280 [GABARAP].
  The complex of NFIA_054850 [ATG12] + NFIA_052680 [ATG5] activates NFIA_079130 [ATG3].
  NFIA_079130 [ATG3] activates NFIA_017280 [GABARAP].
  NFIA_071850 [ATG4] activates NFIA_017280 [GABARAP].
  NFIA_071850 [ATG4] inhibits the complex of NFIA_017280 [GABARAP] + Phosphatidylethanolamine.
  NFIA_083040 [ATG7] activates NFIA_054850 [ATG12] and NFIA_017280 [GABARAP].

[Genes]
  NFIA_034910: meiotic regulator-interacting protein, putative [K07204]
  NFIA_085670: TOR pathway phosphatidylinositol 3-kinase TorA, putative [K07203; EC 2.7.11.1]
  NFIA_016050: protein transport protein (LST8), putative [K08266]
  NFIA_107120: serine/threonine protein kinase (Pdd7p), putative [K08269; EC 2.7.11.1]
  NFIA_081510: autophagy protein Atg13, putative [K08331]
  NFIA_036820: conserved hypothetical protein [K19730]
  NFIA_065720: Taz1-interacting factor 1 (TAF1), putative [K08330]
  NFIA_075510: TOR signalling pathway regulator (TapA), putative [K17606]
  NFIA_056600: protein phosphatase 2a [K04382; EC 3.1.3.16]
  NFIA_058310: autophagy protein Apg9, putative [K17907]
  NFIA_059120: autophagy regulatory protein Atg2, putative [K17906]
  NFIA_075610: protein-vacuolar targeting protein Atg18, putative [K17908]
  NFIA_097940: autophagy protein Apg6, putative [K08334]
  NFIA_078610: phosphoinositide 3-kinase, putative [K00914; EC 2.7.1.137]
  NFIA_056890: protein kinase (VPS15), putative [K08333; EC 2.7.11.1]
  NFIA_054850: autophagy protein Apg12, putative [K08336]
  NFIA_052680: autophagy protein Apg5, putative [K08339]
  NFIA_083040: autophagy ubiquitin-activating enzyme ApgG, putative [K08337]
  NFIA_079130: autophagocytosis protein Aut1, putative [K08343]
  NFIA_017280: autophagic death protein Aut7/IDI-7, putative [K08341]
  NFIA_071850: peptidase family C54 protein [K08342; EC 3.4.22.-]
